MapMan bin: Vesicle trafficking > Golgi-ER retrograde trafficking > Coat protein I (COPI) coatomer machinery > coat protein complex > cargo adaptor F-subcomplex > subunit delta
Species: Trochodendron aralioides
Database: MapMan bin assignment (PLAZA 5.0)
Identifier: 22.2.1.1.4.3
Parent bin: Vesicle trafficking > Golgi-ER retrograde trafficking > Coat protein I (COPI) coatomer machinery > coat protein complex > cargo adaptor F-subcomplex

Genes assigned to this bin (3):
- TAR381G1467
- TAR625G1487
- TAR628G0664
